Glycerophospholipid metabolism in Streptomyces mesophilus

Class: Membrane lipid metabolism. Proteins placed by automatic annotation (unreviewed entries).

Member: glycerol-3-phosphate dehydrogenase [NAD(P)(+)] (EC 1.1.1.94); glycerol-3-phosphate dehydrogenase (NAD(+)) (EC 1.1.1.8). Genes: gpsA (G6045_15780, A0A6G4XJV0)
  sn-glycerol 3-phosphate + NAD(+) = dihydroxyacetone phosphate + NADH + H(+) [RHEA:11092]
  sn-glycerol 3-phosphate + NADP(+) = dihydroxyacetone phosphate + NADPH + H(+) [RHEA:11096]
